DTMP biosynthesis via salvage pathway in Vibrio chagasii

Class: Pyrimidine metabolism. Proteins placed by automatic annotation (unreviewed entries).

Sub-pathway: dTMP from thymine
Step 1 of 2: thymidine phosphorylase (EC 2.4.2.4); pyrimidine-nucleoside phosphorylase (EC 2.4.2.2). Genes: deoA (BTO10_18690, A0A2S7VGN9)
  thymidine + phosphate = 2-deoxy-alpha-D-ribose 1-phosphate + thymine [RHEA:16037]
